Pantoea.stewartii_4_model (LanCong07/maize): Murein Biosynthesis
Organism: Pantoea stewartii
6 reactions and 2 genes.
The model file names no subsystems; reactions are grouped by the subsystem or pathway that their identifiers have in BiGG, VMH, KEGG or MetaCyc, so a group may be only a fragment of its pathway.

reaction | equation | compartment | EC | gene rule | PMID
Murein L,D-carboxypeptidase (murein4p3p) (periplasm) | H2O + Two linked disacharide tetrapeptide and tripeptide murein units (uncrosslinked, middle of chain) → D-Alanine + Two linked disacharide tripeptide murein units (uncrosslinked, middle of chain) | periplasm | 3.4.17.13 | - | -
Murein polymerizing transglycosylase | 2 Undecaprenyl-diphospho-N-acetylmuramoyl-(N-acetylglucosamine)-L-ala-D-glu-meso-2,6-diaminopimeloyl-D-ala-D-ala [cytosol] → 2 H+ [cytosol] + Two linked disacharide pentapeptide murein units (uncrosslinked, middle of chain) [periplasm] + 2 Undecaprenyl diphosphate [cytosol] | several | - | bin2_fa_21 or bin2_fa_23 or (bin2_fa_21 and bin2_fa_23) | -
Murein crosslinking transpeptidase 1A:(A2pm->D-ala) (periplasm) | Two linked disacharide pentapeptide murein units (uncrosslinked, middle of chain) → D-Alanine + Two disacharide linked murein units, pentapeptide crosslinked tetrapeptide (A2pm->D-ala) (middle of chain) | periplasm | - | bin2_fa_23 | -
Murein L,D-carboxypeptidase (murein5px4p) (periplasm) | H2O + Two disacharide linked murein units, pentapeptide crosslinked tetrapeptide (A2pm->D-ala) (middle of chain) → D-Alanyl-D-alanine + Two disacharide linked murein units, tripeptide crosslinked tetrapeptide (A2pm->D-ala) (middle of chain) | periplasm | 3.4.17.13 | - | -
Murein crosslinking transpeptidase 1B:(A2pm->A2pm) (periplasm) | Two linked disacharide pentapeptide murein units (uncrosslinked, middle of chain) → D-Alanyl-D-alanine + Two disacharide linked murein units, pentapeptide corsslinked tripeptide (A2pm->A2pm) (middle of chain) | periplasm | - | bin2_fa_23 | -
Murein L,D-carboxypeptidase (murein5px3p) (periplasm) | H2O + Two disacharide linked murein units, pentapeptide corsslinked tripeptide (A2pm->A2pm) (middle of chain) → D-Alanyl-D-alanine + Two disacharide linked murein units, tripeptide crosslinked tripeptide (A2pm->A2pm) (middle of chain) | periplasm | 3.4.17.13 | - | -

Genes: bin2_fa_23, bin2_fa_21